L-tryptophan degradation via kynurenine pathway in Vombatus ursinus

Class: Amino-acid degradation. Proteins placed by automatic annotation (unreviewed entries).

Sub-pathway: L-kynurenine from L-tryptophan
Step 1 of 2: tryptophan 2,3-dioxygenase (EC 1.13.11.11). Genes: TDO2 (A0A4X2L543)
  L-tryptophan + O2 = N-formyl-L-kynurenine [RHEA:24536]
Step 2 of 2: arylformamidase (EC 3.5.1.9). Genes: AFMID (A0A4X2KWY0)
  N-formyl-L-kynurenine + H2O = L-kynurenine + formate + H(+) [RHEA:13009]
